Organism: Bermanella marisrubri. Proteins placed by automatic annotation (unreviewed entries).

Sub-pathway: 7,8-diaminononanoate from 8-amino-7-oxononanoate (SAM route)
Step 1 of 1: adenosylmethionine--8-amino-7-oxononanoate transaminase (EC 2.6.1.62). Genes: bioA (RED65_10464, Q1N5Y3)
  (8S)-8-amino-7-oxononanoate + S-adenosyl-L-methionine = S-adenosyl-4-methylsulfanyl-2-oxobutanoate + (7R,8S)-7,8-diammoniononanoate [RHEA:16861]

Sub-pathway: biotin from 7,8-diaminononanoate
Step 1 of 2: dethiobiotin synthase (EC 6.3.3.3). Genes: bioD (RED65_04550, Q1MZW0)
  (7R,8S)-7,8-diammoniononanoate + CO2 + ATP = (4R,5S)-dethiobiotin + ADP + phosphate + 3 H(+) [RHEA:15805]
Step 2 of 2: biotin synthase (EC 2.8.1.6). Genes: bioB (RED65_04570, Q1MZV6)
  (4R,5S)-dethiobiotin + (sulfur carrier)-SH + 2 reduced [2Fe-2S]-[ferredoxin] + 2 S-adenosyl-L-methionine = (sulfur carrier)-H + biotin + 2 5'-deoxyadenosine + 2 L-methionine + 2 oxidized [2Fe-2S]-[ferredoxin] [RHEA:22060]

Not placed at a step:
Member: malonyl-[acyl-carrier protein] O-methyltransferase (EC 2.1.1.197). Genes: bioC (RED65_04555, Q1MZV9)
  malonyl-[ACP] + S-adenosyl-L-methionine = malonyl-[ACP] methyl ester + S-adenosyl-L-homocysteine [RHEA:17105]
Member: 8-amino-7-oxononanoate synthase (EC 2.3.1.47). Genes: bioF (RED65_04565, Q1MZV7)
  6-carboxyhexanoyl-[ACP] + L-alanine + H(+) = (8S)-8-amino-7-oxononanoate + holo-[ACP] + CO2 [RHEA:42288]

Pathway: biotin biosynthesis (cofactor biosynthesis) in Bermanella marisrubri.
